Pathway: RNA polymerase - Dyella telluris
KEGG pathway dtl03020
Organism: Dyella telluris (Prokaryotes > Bacteria > other Gammaproteobacteria > Dyella)
Derived from the reference map by orthology, which does not show that the pathway is active here.
Class: Genetic Information Processing > Transcription

[Genes]
rpoB (H8F01_04910): DNA-directed RNA polymerase subunit beta [K03043; EC 2.7.7.6]
rpoC (H8F01_04905): DNA-directed RNA polymerase subunit beta' [K03046; EC 2.7.7.6]
rpoA (H8F01_04755): DNA-directed RNA polymerase subunit alpha [K03040; EC 2.7.7.6]
rpoZ (H8F01_12680): DNA-directed RNA polymerase subunit omega [K03060; EC 2.7.7.6]
